Organism: Cardamine hirsuta
Source: MapMan bin assignment (PLAZA 5.0)

Genes assigned to this bin (1):
- CARHR282060

MapMan bin: Photosynthesis > photophosphorylation > chlororespiration > NADH dehydrogenase-like (NDH) complex > membrane subcomplex M > component NdhC
Identifier: 1.1.8.1.1.3
Parent bin: Photosynthesis > photophosphorylation > chlororespiration > NADH dehydrogenase-like (NDH) complex > membrane subcomplex M
